Coenzyme metabolism > iron-sulfur cluster assembly machinery > cytosolic CIA system > transfer phase > carrier protein (CIA2/AE7)
Hordeum vulgare, MapMan bin assignment (PLAZA 5.0)

Identifier: 7.11.3.2.2
Parent bin: Coenzyme metabolism > iron-sulfur cluster assembly machinery > cytosolic CIA system > transfer phase

Genes assigned to this bin (1):
- Horvu_MOREX_5H01G590100
